Putrescine biosynthesis via agmatine pathway in Biostraticola tofi

Class: Amine and polyamine biosynthesis. Proteins placed by automatic annotation (unreviewed entries).

Sub-pathway: putrescine from agmatine
Step 1 of 1: agmatinase (EC 3.5.3.11). Genes: speB (EDC52_104369, A0A4R3YYH3)
  agmatine + H2O = urea + putrescine [RHEA:13929]
